Malonyl-CoA biosynthesis in Lophiotrema nucula

Class: Lipid metabolism. Proteins placed by automatic annotation (unreviewed entries).

Sub-pathway: malonyl-CoA from acetyl-CoA
Step 1 of 1: biotin carboxylase (EC 6.3.4.14); acetyl-CoA carboxylase (EC 6.4.1.2). Genes: BDV96DRAFT_688265 (A0A6A5Z4I8)
  N(6)-biotinyl-L-lysyl-[protein] + hydrogencarbonate + ATP = N(6)-carboxybiotinyl-L-lysyl-[protein] + ADP + phosphate + H(+) [RHEA:13501]
  hydrogencarbonate + acetyl-CoA + ATP = malonyl-CoA + ADP + phosphate + H(+) [RHEA:11308]
